EMBL GEMs Tepidimicrobium xylanilyticum DSM 23310: Cell Envelope Biosynthesis
Organism: Tepidimicrobium xylanilyticum DSM 23310
98 reactions and 30 genes.
The model file names no subsystems; reactions are grouped by the subsystem or pathway that their identifiers have in BiGG, VMH, KEGG or MetaCyc, so a group may be only a fragment of its pathway.

1. 3-oxoacyl-[acyl-carrier-protein] reductase (n-C4:0), EC 1.1.1.100
   Acetoacetyl-ACP + H+ + NADPH <-> (3R)-3-Hydroxyacyl-[acyl-carrier protein] + NADP+  (cytosol)
   Genes: WP_093751541.1

2. 3-hydroxyacyl-[acyl-carrier-protein] dehydratase (n-C4:0), EC 4.2.1.58
   (3R)-3-Hydroxyacyl-[acyl-carrier protein] -> But-2-enoyl-[acyl-carrier protein] + H2O  (cytosol)
   Genes: WP_093751724.1

3. Enoyl-[acyl-carrier-protein] reductase (NADH) (n-C4:0), EC 2.3.1.-
   But-2-enoyl-[acyl-carrier protein] + H+ + NADH -> Butyryl-ACP (n-C4:0ACP) + NAD+  (cytosol)
   Genes: WP_093751545.1

4. 3-oxoacyl-[acyl-carrier-protein] synthase (n-C6:0), EC 2.3.1.86
   Butyryl-ACP (n-C4:0ACP) + H+ + Malonyl-[acyl-carrier protein] -> 3-Oxohexanoyl-[acyl-carrier protein] + Acyl carrier protein + CO2  (cytosol)
   Genes: WP_093751537.1 or WP_093751547.1

5. 3-oxoacyl-[acyl-carrier-protein] reductase (n-C6:0), EC 2.3.1.86
   3-Oxohexanoyl-[acyl-carrier protein] + H+ + NADPH <-> (R)-3-Hydroxyhexanoyl-[acyl-carrier protein] + NADP+  (cytosol)
   Genes: WP_093751541.1

6. 3-hydroxyacyl-[acyl-carrier-protein] dehydratase (n-C6:0), EC 4.2.1.59
   (R)-3-Hydroxyhexanoyl-[acyl-carrier protein] -> H2O + Trans-Hex-2-enoyl-[acyl-carrier protein]  (cytosol)
   Genes: WP_093751724.1

7. Enoyl-[acyl-carrier-protein] reductase (NADH) (n-C6:0), EC 2.3.1.-
   H+ + NADH + Trans-Hex-2-enoyl-[acyl-carrier protein] -> Hexanoyl-ACP (n-C6:0ACP) + NAD+  (cytosol)
   Genes: WP_093751545.1

8. 3-oxoacyl-[acyl-carrier-protein] synthase (n-C8:0), EC 2.3.1.86
   H+ + Hexanoyl-ACP (n-C6:0ACP) + Malonyl-[acyl-carrier protein] -> 3-Oxooctanoyl-[acyl-carrier protein] + Acyl carrier protein + CO2  (cytosol)
   Genes: WP_093751537.1 or WP_093751547.1

9. 3-oxoacyl-[acyl-carrier-protein] reductase (n-C8:0), EC 2.3.1.86
   3-Oxooctanoyl-[acyl-carrier protein] + H+ + NADPH <-> (R)-3-Hydroxyoctanoyl-[acyl-carrier protein] + NADP+  (cytosol)
   Genes: WP_093751541.1

10. 3-hydroxyacyl-[acyl-carrier-protein] dehydratase (n-C8:0), EC 4.2.1.59
   (R)-3-Hydroxyoctanoyl-[acyl-carrier protein] -> H2O + Trans-Oct-2-enoyl-[acyl-carrier protein]  (cytosol)
   Genes: WP_093751724.1

11. Enoyl-[acyl-carrier-protein] reductase (NADH) (n-C8:0), EC 2.3.1.-
   H+ + NADH + Trans-Oct-2-enoyl-[acyl-carrier protein] -> NAD+ + Octanoyl-ACP (n-C8:0ACP)  (cytosol)
   Genes: WP_093751545.1

12. 3-oxoacyl-[acyl-carrier-protein] synthase (n-C10:0), EC 2.3.1.86
   H+ + Malonyl-[acyl-carrier protein] + Octanoyl-ACP (n-C8:0ACP) -> 3-Oxodecanoyl-[acyl-carrier protein] + Acyl carrier protein + CO2  (cytosol)
   Genes: WP_093751537.1 or WP_093751547.1

13. 3-oxoacyl-[acyl-carrier-protein] reductase (n-C10:0), EC 2.3.1.86
   3-Oxodecanoyl-[acyl-carrier protein] + H+ + NADPH <-> (R)-3-Hydroxydecanoyl-[acyl-carrier protein] + NADP+  (cytosol)
   Genes: WP_093751541.1

14. 3-hydroxyacyl-[acyl-carrier-protein] dehydratase (n-C10:0), EC 4.2.1.59
   (R)-3-Hydroxydecanoyl-[acyl-carrier protein] -> H2O + Trans-Dec-2-enoyl-[acyl-carrier protein]  (cytosol)
   Genes: WP_093751724.1

15. Enoyl-[acyl-carrier-protein] reductase (NADH) (n-C10:0), EC 2.3.1.-
   H+ + NADH + Trans-Dec-2-enoyl-[acyl-carrier protein] -> Decanoyl-ACP (n-C10:0ACP) + NAD+  (cytosol)
   Genes: WP_093751545.1

16. 3-oxoacyl-[acyl-carrier-protein] synthase (n-C12:0), EC 2.3.1.86
   Decanoyl-ACP (n-C10:0ACP) + H+ + Malonyl-[acyl-carrier protein] -> 3-Oxododecanoyl-[acyl-carrier protein] + Acyl carrier protein + CO2  (cytosol)
   Genes: WP_093751537.1 or WP_093751547.1

17. 3-oxoacyl-[acyl-carrier-protein] reductase (n-C12:0), EC 2.3.1.86
   3-Oxododecanoyl-[acyl-carrier protein] + H+ + NADPH <-> (R)-3-Hydroxydodecanoyl-[acyl-carrier protein] + NADP+  (cytosol)
   Genes: WP_093751541.1

18. 3-hydroxyacyl-[acyl-carrier-protein] dehydratase (n-C12:0), EC 4.2.1.59
   (R)-3-Hydroxydodecanoyl-[acyl-carrier protein] -> H2O + Trans-Dodec-2-enoyl-[acyl-carrier protein]  (cytosol)
   Genes: WP_093751724.1

19. Enoyl-[acyl-carrier-protein] reductase (NADH) (n-C12:0), EC 2.3.1.-
   H+ + NADH + Trans-Dodec-2-enoyl-[acyl-carrier protein] -> Dodecanoyl-ACP (n-C12:0ACP) + NAD+  (cytosol)
   Genes: WP_093751545.1

20. 3-oxoacyl-[acyl-carrier-protein] synthase (n-C14:0), EC 2.3.1.86
   Dodecanoyl-ACP (n-C12:0ACP) + H+ + Malonyl-[acyl-carrier protein] -> 3-Oxotetradecanoyl-[acyl-carrier protein] + Acyl carrier protein + CO2  (cytosol)
   Genes: WP_093751537.1 or WP_093751547.1

21. 3-oxoacyl-[acyl-carrier-protein] reductase (n-C14:0), EC 2.3.1.86
   3-Oxotetradecanoyl-[acyl-carrier protein] + H+ + NADPH <-> (R)-3-Hydroxytetradecanoyl-[acyl-carrier protein] + NADP+  (cytosol)
   Genes: WP_093751541.1

22. 3-hydroxyacyl-[acyl-carrier-protein] dehydratase (n-C14:0), EC 4.2.1.59
   (R)-3-Hydroxytetradecanoyl-[acyl-carrier protein] -> H2O + Trans-Tetradec-2-enoyl-[acyl-carrier protein]  (cytosol)
   Genes: WP_093751724.1

23. Enoyl-[acyl-carrier-protein] reductase (NADH) (n-C14:0), EC 2.3.1.-
   H+ + NADH + Trans-Tetradec-2-enoyl-[acyl-carrier protein] -> Myristoyl-ACP (n-C14:0ACP) + NAD+  (cytosol)
   Genes: WP_093751545.1

24. 3-oxoacyl-[acyl-carrier-protein] synthase (n-C16:0), EC 2.3.1.86
   H+ + Malonyl-[acyl-carrier protein] + Myristoyl-ACP (n-C14:0ACP) -> 3-Oxohexadecanoyl-[acyl-carrier protein] + Acyl carrier protein + CO2  (cytosol)
   Genes: WP_093751537.1 or WP_093751547.1

25. 3-oxoacyl-[acyl-carrier-protein] reductase (n-C16:0), EC 2.3.1.86
   3-Oxohexadecanoyl-[acyl-carrier protein] + H+ + NADPH <-> R-3-hydroxypalmitoyl-[acyl-carrier protein] + NADP+  (cytosol)
   Genes: WP_093751541.1

26. 3-hydroxyacyl-[acyl-carrier-protein] dehydratase (n-C16:0), EC 4.2.1.59
   R-3-hydroxypalmitoyl-[acyl-carrier protein] -> H2O + Trans-Hexadec-2-enoyl-[acyl-carrier protein]  (cytosol)
   Genes: WP_093751724.1

27. Enoyl-[acyl-carrier-protein] reductase (NADH) (n-C16:0), EC 1.3.1.9
   H+ + NADH + Trans-Hexadec-2-enoyl-[acyl-carrier protein] -> NAD+ + Palmitoyl-ACP (n-C16:0ACP)  (cytosol)
   Genes: WP_093751545.1

28. 3-oxoacyl-[acyl-carrier-protein] synthase (n-C18:0), EC 2.3.1.41
   H+ + Malonyl-[acyl-carrier protein] + Palmitoyl-ACP (n-C16:0ACP) -> 3-Oxooctadecanoyl-[acyl-carrier protein] + Acyl carrier protein + CO2  (cytosol)
   Genes: WP_093751537.1 or WP_093751547.1

29. 3-oxoacyl-[acyl-carrier-protein] reductase (n-C18:0), EC 1.1.1.100
   3-Oxooctadecanoyl-[acyl-carrier protein] + H+ + NADPH <-> (R)-3-Hydroxyoctadecanoyl-[acyl-carrier protein] + NADP+  (cytosol)
   Genes: WP_093751541.1

30. 3-hydroxyacyl-[acyl-carrier-protein] dehydratase (n-C18:0), EC 4.2.1.61
   (R)-3-Hydroxyoctadecanoyl-[acyl-carrier protein] -> H2O + Trans-octadec-2-enoyl-[acyl-carrier protein]  (cytosol)
   Genes: WP_093751724.1

31. Enoyl-[acyl-carrier-protein] reductase (NADH) (n-C18:0), EC 1.3.1.9
   H+ + NADH + Trans-octadec-2-enoyl-[acyl-carrier protein] -> NAD+ + Octadecanoyl-ACP (n-C18:0ACP)  (cytosol)
   Genes: WP_093751545.1

32. Acyl-[acyl-carrier-protein] synthetase (n-C14:0), EC 6.2.1.20
   Acyl carrier protein + ATP + Tetradecanoate (n-C14:0) -> AMP + Myristoyl-ACP (n-C14:0ACP) + Diphosphate  (cytosol)

33. Acyl-[acyl-carrier-protein] synthetase  (n-C14:1), EC 6.2.1.20
   Acyl carrier protein + ATP + Tetradecenoate (n-C14:1) -> AMP + Diphosphate + Cis-tetradec-7-enoyl-[acyl-carrier protein] (n-C14:1)  (cytosol)

34. 3-oxoacyl-[acyl-carrier-protein] synthase (n-C16:1), EC 2.3.1.41
   H+ + Malonyl-[acyl-carrier protein] + Cis-tetradec-7-enoyl-[acyl-carrier protein] (n-C14:1) -> 3-oxo-cis-palm-9-eoyl-[acyl-carrier protein] + Acyl carrier protein + CO2  (cytosol)
   Genes: WP_093751537.1 or WP_093751547.1

35. 3-oxoacyl-[acyl-carrier-protein] reductase (n-C16:1), EC 1.1.1.100
   3-oxo-cis-palm-9-eoyl-[acyl-carrier protein] + H+ + NADPH -> (R)-3-hydroxy-cis-palm-9-eoyl-[acyl-carrier protein] + NADP+  (cytosol)
   Genes: WP_093751541.1

36. 3-hydroxyacyl-[acyl-carrier-protein] dehydratase (n-C16:1), EC 4.2.1.61
   (R)-3-hydroxy-cis-palm-9-eoyl-[acyl-carrier protein] -> H2O + Trans-3-cis-9-palmitoleoyl-[acyl-carrier protein]  (cytosol)
   Genes: WP_093751724.1

37. Enoyl-[acyl-carrier-protein] reductase (NADH) (n-C16:1), EC 1.3.1.9
   H+ + NADH + Trans-3-cis-9-palmitoleoyl-[acyl-carrier protein] -> Cis-hexadec-9-enoyl-[acyl-carrier protein] (n-C16:1) + NAD+  (cytosol)
   Genes: WP_093751545.1

38. 3-oxoacyl-[acyl-carrier-protein] synthase (n-C18:1), EC 2.3.1.179
   H+ + Cis-hexadec-9-enoyl-[acyl-carrier protein] (n-C16:1) + Malonyl-[acyl-carrier protein] -> 3-oxo-cis-vacc-11-enoyl-[acyl-carrier protein] + Acyl carrier protein + CO2  (cytosol)
   Genes: WP_093751537.1 or WP_093751547.1

39. 3-oxoacyl-[acyl-carrier-protein] reductase (n-C18:1), EC 1.1.1.100
   3-oxo-cis-vacc-11-enoyl-[acyl-carrier protein] + H+ + NADPH -> (R)-3-hydroxy-cis-vacc-11-enoyl-[acyl-carrier protein] + NADP+  (cytosol)
   Genes: WP_093751541.1

40. 3-hydroxyacyl-[acyl-carrier-protein] dehydratase (n-C18:1), EC 4.2.1.61
   (R)-3-hydroxy-cis-vacc-11-enoyl-[acyl-carrier protein] -> H2O + Trans-3-cis-11-vacceoyl-[acyl-carrier protein]  (cytosol)
   Genes: WP_093751724.1

41. Enoyl-[acyl-carrier-protein] reductase (NADH) (n-C18:1), EC 1.3.1.9
   H+ + NADH + Trans-3-cis-11-vacceoyl-[acyl-carrier protein] -> NAD+ + Cis-octadec-11-enoyl-[acyl-carrier protein] (n-C18:1)  (cytosol)
   Genes: WP_093751545.1

42. Acyl-[acyl-carrier-protein] synthetase  (n-C16:0), EC 6.2.1.20
   Acyl carrier protein + ATP + Hexadecanoate (n-C16:0) -> AMP + Palmitoyl-ACP (n-C16:0ACP) + Diphosphate  (cytosol)

43. Acyl-[acyl-carrier-protein] synthetase  (n-C16:1)
   Acyl carrier protein + ATP + Hexadecenoate (n-C16:1) -> AMP + Cis-hexadec-9-enoyl-[acyl-carrier protein] (n-C16:1) + Diphosphate  (cytosol)

44. Acyl-[acyl-carrier-protein] synthetase  (n-C18:1)
   Acyl carrier protein + ATP + Octadecenoate (n-C18:1) -> AMP + Cis-octadec-11-enoyl-[acyl-carrier protein] (n-C18:1) + Diphosphate  (cytosol)

45. Acyl-[acyl-carrier-protein] synthetase  (n-C18:0), EC 6.2.1.20
   Acyl carrier protein + ATP + Octadecanoate (n-C18:0) -> AMP + Octadecanoyl-ACP (n-C18:0ACP) + Diphosphate  (cytosol)

46. Acyl-[acyl-carrier-protein] synthetase  (n-C12:0), EC 6.2.1.
   Acyl carrier protein + ATP + Dodecanoate (n-C12:0) -> AMP + Dodecanoyl-ACP (n-C12:0ACP) + Diphosphate  (cytosol)

47. Acyl-[acyl-carrier-protein] synthetase  (n-C10:0), EC 6.2.1.20
   Acyl carrier protein + ATP + Decanoate (n-C10:0) -> AMP + Decanoyl-ACP (n-C10:0ACP) + Diphosphate  (cytosol)

48. Trans-2-decenoyl-ACP isomerase
   Trans-Dec-2-enoyl-[acyl-carrier protein] <-> Cis-dec-3-enoyl-[acyl-carrier protein] (n-C10:1)  (cytosol)

49. 3-oxoacyl-[acyl-carrier-protein] synthase (n-C12:1), EC 2.3.1.41
   Cis-dec-3-enoyl-[acyl-carrier protein] (n-C10:1) + H+ + Malonyl-[acyl-carrier protein] -> 3-oxo-cis-dodec-5-enoyl-[acyl-carrier protein] + Acyl carrier protein + CO2  (cytosol)
   Genes: WP_093751537.1 or WP_093751547.1

50. 3-oxoacyl-[acyl-carrier-protein] reductase (n-C12:1), EC 1.1.1.100
   3-oxo-cis-dodec-5-enoyl-[acyl-carrier protein] + H+ + NADPH -> (R)-3-hydroxy-cis-dodec-5-enoyl-[acyl-carrier protein] + NADP+  (cytosol)
   Genes: WP_093751541.1

51. 3-hydroxyacyl-[acyl-carrier-protein] dehydratase (n-C12:1), EC 4.2.1.61
   (R)-3-hydroxy-cis-dodec-5-enoyl-[acyl-carrier protein] -> H2O + Trans-3-cis-5-dodecenoyl-[acyl-carrier protein]  (cytosol)
   Genes: WP_093751724.1

52. Enoyl-[acyl-carrier-protein] reductase (NADH) (n-C12:1), EC 1.3.1.9
   H+ + NADH + Trans-3-cis-5-dodecenoyl-[acyl-carrier protein] -> Cis-dodec-5-enoyl-[acyl-carrier protein] (n-C12:1) + NAD+  (cytosol)
   Genes: WP_093751545.1

53. 3-oxoacyl-[acyl-carrier-protein] synthase (n-C14:1), EC 2.3.1.41
   Cis-dodec-5-enoyl-[acyl-carrier protein] (n-C12:1) + H+ + Malonyl-[acyl-carrier protein] -> 3-oxo-cis-myristol-7-eoyl-[acyl-carrier protein] + Acyl carrier protein + CO2  (cytosol)
   Genes: WP_093751537.1 or WP_093751547.1

54. 3-oxoacyl-[acyl-carrier-protein] reductase (n-C14:1), EC 1.1.1.100
   3-oxo-cis-myristol-7-eoyl-[acyl-carrier protein] + H+ + NADPH -> (R)-3-hydroxy-cis-myristol-7-eoyl-[acyl-carrier protein] + NADP+  (cytosol)
   Genes: WP_093751541.1

55. 3-hydroxyacyl-[acyl-carrier-protein] dehydratase (n-C14:1), EC 4.2.1.61
   (R)-3-hydroxy-cis-myristol-7-eoyl-[acyl-carrier protein] -> H2O + Trans-3-cis-7-myristoleoyl-[acyl-carrier protein]  (cytosol)
   Genes: WP_093751724.1

56. Enoyl-[acyl-carrier-protein] reductase (NADH) (n-C14:1), EC 1.3.1.9
   H+ + NADH + Trans-3-cis-7-myristoleoyl-[acyl-carrier protein] -> NAD+ + Cis-tetradec-7-enoyl-[acyl-carrier protein] (n-C14:1)  (cytosol)
   Genes: WP_093751545.1

57. Fatty-acyl-ACP hydrolase, EC 3.1.2.21
   H2O + Octanoyl-ACP (n-C8:0ACP) -> Acyl carrier protein + H+ + Octanoate (n-C8:0)  (cytosol)

58. D-alanine-D-alanine ligase (reversible), EC 6.3.2.4
   2 D-Alanine + ATP <-> ADP + D-Alanyl-D-alanine + H+ + Phosphate  (cytosol)
   Genes: WP_093751034.1 or WP_093753190.1 or WP_093753496.1 or WP_093755012.1

59. UDP-N-acetylmuramoyl-L-alanyl-D-glutamyl-meso-2,6-diaminopimeloyl-D-alanyl-D-alanine synthetase, EC 6.3.2.10
   D-Alanyl-D-alanine + ATP + UDP-N-acetylmuramoyl-L-alanyl-D-gamma-glutamyl-meso-2,6-diaminopimelate -> ADP + H+ + Phosphate + UDP-N-acetylmuramoyl-L-alanyl-D-glutamyl-meso-2,6-diaminopimeloyl-D-alanyl-D-alanine  (cytosol)
   Genes: WP_093753188.1 or WP_093755010.1

60. Phospho-N-acetylmuramoyl-pentapeptide-transferase (meso-2,6-diaminopimelate), EC 2.7.8.13
   Undecaprenyl phosphate + UDP-N-acetylmuramoyl-L-alanyl-D-glutamyl-meso-2,6-diaminopimeloyl-D-alanyl-D-alanine -> Undecaprenyl-diphospho-N-acetylmuramoyl-L-alanyl-D-glutamyl-meso-2,6-diaminopimeloyl-D-alanyl-D-alanine + UMP  (cytosol)
   Genes: WP_093750579.1

61. UDP-N-acetylglucosamine-N-acetylmuramyl-(pentapeptide)pyrophosphoryl-undecaprenol N-acetylglucosamine transferase, EC 2.4.1.227
   UDP-N-acetyl-D-glucosamine + Undecaprenyl-diphospho-N-acetylmuramoyl-L-alanyl-D-glutamyl-meso-2,6-diaminopimeloyl-D-alanyl-D-alanine -> H+ + Undecaprenyl-diphospho-N-acetylmuramoyl-(N-acetylglucosamine)-L-ala-D-glu-meso-2,6-diaminopimeloyl-D-ala-D-ala + UDP  (cytosol)
   Genes: WP_093750573.1

62. PBP substrate translocator
   Undecaprenyl-diphospho-N-acetylmuramoyl-(N-acetylglucosamine)-L-ala-D-glu-meso-2,6-diaminopimeloyl-D-ala-D-ala [cytosol] <-> Undecaprenyl-diphospho-N-acetylmuramoyl-(N-acetylglucosamine)-L-ala-D-glu-meso-2,6-diaminopimeloyl-D-ala-D-ala [extracellular space]
   Genes: WP_093750567.1

63. Ethanolamine ammonia-lyase, EC 4.3.1.7
   Ethanolamine -> Acetaldehyde + Ammonium  (cytosol)

64. Fatty-acid-CoA thioesterase (decanoate), EC 3.1.2.2
   Decanoyl-CoA (n-C10:0CoA) + H2O -> CoA + Decanoate (n-C10:0) + H+  (cytosol)

65. Fatty-acid-CoA thioesterase (hexanoate)
   H2O + Hexanoyl-CoA (n-C6:0CoA) -> CoA + H+ + Hexanoate (n-C6:0)  (cytosol)

66. Fatty-acid-CoA ligase (tetradecanoate transport via vectoral Co-A coupling)
   ATP [cytosol] + CoA [cytosol] + H+ [periplasm] + Tetradecanoate (n-C14:0) [periplasm] -> AMP [cytosol] + H+ [cytosol] + Diphosphate [cytosol] + Tetradecanoyl-CoA (n-C14:0CoA) [cytosol]

67. Fatty-acid-CoA ligase (tetradecenoate transport via vectoral Co-A coupling)
   ATP [cytosol] + CoA [cytosol] + H+ [periplasm] + Tetradecenoate (n-C14:1) [periplasm] -> AMP [cytosol] + H+ [cytosol] + Diphosphate [cytosol] + Tetradecenoyl-CoA (n-C14:1CoA) [cytosol]

68. Fatty-acid-CoA thioesterase (tetradecenoate)
   H2O + Tetradecenoyl-CoA (n-C14:1CoA) -> CoA + H+ + Tetradecenoate (n-C14:1)  (cytosol)

69. Fatty-acid-CoA ligase (hexadecenoate transport via vectoral Co-A coupling)
   ATP [cytosol] + CoA [cytosol] + H+ [periplasm] + Hexadecenoate (n-C16:1) [periplasm] -> AMP [cytosol] + H+ [cytosol] + Hexadecenoyl-CoA (n-C16:1CoA) [cytosol] + Diphosphate [cytosol]

70. Fatty-acid-CoA thioesterase (hexadecenoate)
   H2O + Hexadecenoyl-CoA (n-C16:1CoA) -> CoA + H+ + Hexadecenoate (n-C16:1)  (cytosol)

71. Fatty-acid-CoA ligase (octadecenoate transport via vectoral Co-A coupling)
   ATP [cytosol] + CoA [cytosol] + H+ [periplasm] + Octadecenoate (n-C18:1) [periplasm] -> AMP [cytosol] + H+ [cytosol] + Octadecenoyl-CoA (n-C18:1CoA) [cytosol] + Diphosphate [cytosol]

72. Glucosamine-1-phosphate N-acetyltransferase, EC 2.3.1.157
   Acetyl-CoA + D-Glucosamine 1-phosphate -> N-Acetyl-D-glucosamine 1-phosphate + CoA + H+  (cytosol)
   Genes: WP_093752361.1

73. UDP-N-acetylglucosamine diphosphorylase, EC 2.7.7.23
   N-Acetyl-D-glucosamine 1-phosphate + H+ + UTP -> Diphosphate + UDP-N-acetyl-D-glucosamine  (cytosol)
   Genes: WP_093752361.1

74. UDP-N-acetylglucosamine 1-carboxyvinyltransferase, EC 2.5.1.7
   Phosphoenolpyruvate + UDP-N-acetyl-D-glucosamine -> Phosphate + UDP-N-acetyl-3-O-(1-carboxyvinyl)-D-glucosamine  (cytosol)
   Genes: WP_093750037.1 or WP_093750571.1

75. UDP-N-acetylenolpyruvoylglucosamine reductase, EC 1.3.1.98
   H+ + NADPH + UDP-N-acetyl-3-O-(1-carboxyvinyl)-D-glucosamine -> NADP+ + UDP-N-acetylmuramate  (cytosol)
   Genes: WP_093751317.1

76. UDP-N-acetylmuramoyl-L-alanine synthetase, EC 6.3.2.8
   L-Alanine + ATP + UDP-N-acetylmuramate -> ADP + H+ + Phosphate + UDP-N-acetylmuramoyl-L-alanine  (cytosol)
   Genes: WP_093752357.1

77. UDP-N-acetylmuramoyl-L-alanyl-D-glutamate synthetase, EC 6.3.2.9
   ATP + D-Glutamate + UDP-N-acetylmuramoyl-L-alanine -> ADP + H+ + Phosphate + UDP-N-acetylmuramoyl-L-alanyl-D-glutamate  (cytosol)
   Genes: WP_093750577.1

78. UDP-N-acetylmuramoyl-L-alanyl-D-glutamyl-meso-2,6-diaminopimelate synthetase, EC 6.3.2.13
   Meso-2,6-Diaminoheptanedioate + ATP + UDP-N-acetylmuramoyl-L-alanyl-D-glutamate -> ADP + H+ + Phosphate + UDP-N-acetylmuramoyl-L-alanyl-D-gamma-glutamyl-meso-2,6-diaminopimelate  (cytosol)
   Genes: WP_093750581.1 or WP_093751459.1

79. Alpha-D-glucose cytidylyltransferase, EC 2.7.7.33
   CTP + D-Glucose 1-phosphate + H+ <-> Diphosphate + CDP-glucose  (cytosol)

80. CDP glucose 4 6 dehydratase, EC 4.2.1.45
   CDP-glucose -> H2O + CDP-4-dehydro-6-deoxy-D-glucose  (cytosol)

81. CDP 4 dehydro 6 deoxyglucose reductase
   H+ + NADH + CDP-4-dehydro-6-deoxy-D-glucose -> H2O + NAD+ + CDP-4-dehydro-3-6-dideoxy-D-glucose  (cytosol)

82. CDP abequose synthase
   H+ + NADH + CDP-4-dehydro-3-6-dideoxy-D-glucose -> NAD+ + CDP-abequose  (cytosol)

83. Glucose-1-phosphate thymidylyltransferase, EC 2.7.7.24
   DTTP + D-Glucose 1-phosphate + H+ -> DTDPglucose + Diphosphate  (cytosol)

84. DTDPglucose 4,6-dehydratase, EC 4.2.1.46
   DTDPglucose -> DTDP-4-dehydro-6-deoxy-D-glucose + H2O  (cytosol)
   Genes: WP_093749977.1

85. DTDP-4-dehydrorhamnose 3,5-epimerase, EC 5.1.3.13
   DTDP-4-dehydro-6-deoxy-D-glucose -> DTDP-4-dehydro-6-deoxy-L-mannose  (cytosol)

86. DTDP-4-dehydrorhamnose reductase, EC 1.1.1.133
   DTDP-4-dehydro-6-deoxy-L-mannose + H+ + NADPH -> DTDP-L-rhamnose + NADP+  (cytosol)

87. UTP-glucose-1-phosphate uridylyltransferase (irreversible), EC 2.7.7.9
   D-Glucose 1-phosphate + H+ + UTP -> Diphosphate + UDPglucose  (cytosol)
   Genes: WP_093749953.1 or WP_093750504.1

88. Glutamine-fructose-6-phosphate transaminase, EC 2.6.1.16
   D-Fructose 6-phosphate + L-Glutamine -> D-Glucosamine 6-phosphate + L-Glutamate  (cytosol)
   Genes: WP_093749754.1

89. Phosphoglucosamine mutase, EC 5.4.2.10
   D-Glucosamine 1-phosphate <-> D-Glucosamine 6-phosphate  (cytosol)
   Genes: WP_093751533.1

90. Glutamate racemase, EC 5.1.1.3
   D-Glutamate <-> L-Glutamate  (cytosol)
   Genes: WP_093751837.1

91. Murein D,D-carboxypeptidase (murein5px4p) (periplasm), EC 3.4.16.4
   H2O + Two disacharide linked murein units, pentapeptide crosslinked tetrapeptide (A2pm->D-ala) (middle of chain) -> D-Alanine + Two disacharide linked murein units, tetrapeptide corsslinked tetrapeptide (A2pm->D-ala) (middle of chain)  (extracellular space)
   Genes: WP_093754287.1

92. Murein D,D-carboxypeptidase (murein5px4px4p) (periplasm), EC 3.4.16.4
   H2O + Three disacharide linked murein units (pentapeptide crosslinked tetrapeptide (A2pm->D-ala) tetrapeptide corsslinked tetrapeptide (A2pm->D-ala)) (middle of chain) -> D-Alanine + Three disacharide linked murein units (tetrapeptide crosslinked tetrapeptide (A2pm->D-ala) & tetrapeptide corsslinked tetrapeptide (A2pm->D-ala)) (middle of chain)  (extracellular space)
   Genes: WP_093754287.1

93. Murein D,D-carboxypeptidase (murein5p5p) (periplasm), EC 3.4.16.4
   H2O + Two linked disacharide pentapeptide murein units (uncrosslinked, middle of chain) -> D-Alanine + Two linked disacharide pentapeptide and tetrapeptide murein units (uncrosslinked, middle of chain)  (extracellular space)
   Genes: WP_093754287.1

94. Murein D,D-carboxypeptidase (murein5p4p) (periplasm), EC 3.4.16.4
   H2O + Two linked disacharide pentapeptide and tetrapeptide murein units (uncrosslinked, middle of chain) -> D-Alanine + Two linked disacharide tetrapeptide murein units (uncrosslinked, middle of chain)  (extracellular space)
   Genes: WP_093754287.1

95. Murein D,D-carboxypeptidase (murein5p3p) (periplasm), EC 3.4.16.4
   H2O + Two linked disacharide pentapeptide and tripeptide murein units (uncrosslinked, middle of chain) -> D-Alanine + Two linked disacharide tetrapeptide and tripeptide murein units (uncrosslinked, middle of chain)  (extracellular space)
   Genes: WP_093754287.1

96. O-antigen Acetyl-Transferase
   Acetyl-CoA + Undecaprenyl diphosphate galactose-rhamnose-mannose-abequose -> CoA + Undecaprenyl diphosphate galactose-rhamnose-mannose-abequose-acetyl  (cytosol)

97. Undecaprenyl-diphosphatase
   H2O + Undecaprenyl diphosphate -> H+ + Phosphate + Undecaprenyl phosphate  (cytosol)
   Genes: WP_093750879.1

98. Undecaprenyl-diphosphatase (periplasm)
   H2O + Undecaprenyl diphosphate -> H+ + Phosphate + Undecaprenyl phosphate  (extracellular space)
   Genes: WP_093750879.1

Genes: WP_093751724.1, WP_093751541.1, WP_093751537.1, WP_093751547.1, WP_093751034.1, WP_093753190.1, WP_093753496.1, WP_093755012.1, WP_093751545.1, WP_093752361.1, WP_093749953.1, WP_093750504.1, WP_093749754.1, WP_093751837.1, WP_093754287.1, WP_093750579.1, WP_093751533.1, WP_093749977.1, WP_093750581.1, WP_093751459.1, WP_093750567.1, WP_093750037.1, WP_093750571.1, WP_093750573.1, WP_093750577.1, WP_093752357.1, WP_093751317.1, WP_093750879.1, WP_093753188.1, WP_093755010.1